# Cysteine and methionine metabolism - Malassezia vespertilionis
KEGG pathway mves00270
Organism: Malassezia vespertilionis (Eukaryotes > Fungi > Basidiomycetes > Malasseziomycetes)
Derived from the reference map by orthology, which does not show that the pathway is active here.
Only part of this genome's gene assignments is listed here.
Class: Metabolism > Amino acid metabolism

## Methionine biosynthesis, aspartate => homoserine => methionine (module M00017, partly present)
(1) L-Aspartate => 4-Phospho-L-aspartate. ATP + L-Aspartate <=> ADP + 4-Phospho-L-aspartate (R00480, EC 2.7.2.4). Catalysed by aspartate kinase: HOM3 (80900715).
(2) 4-Phospho-L-aspartate => L-Aspartate 4-semialdehyde. L-Aspartate 4-semialdehyde + Orthophosphate + NADP+ <=> 4-Phospho-L-aspartate + NADPH + H+ (R02291, EC 1.2.1.11). Catalysed by aspartate-semialdehyde dehydrogenase: HOM2 (80901390).
(3) L-Aspartate 4-semialdehyde <=> L-Homoserine. Reaction R01773 or R01775.
(4) L-Homoserine <=> O-Succinyl-L-homoserine. Succinyl-CoA + L-Homoserine <=> CoA + O-Succinyl-L-homoserine (R01777, EC 2.3.1.46). Catalysed by homoserine O-acetyltransferase/O-succinyltransferase: MET2 (80901140).
(5) O-Succinyl-L-homoserine => L-Cystathionine. O-Succinyl-L-homoserine + L-Cysteine <=> L-Cystathionine + Succinate (R03260, EC 2.5.1.48). Catalysed by cystathionine gamma-synthase: MVES1_002417 (80901924).
(6) From the product of step 3: L-Homoserine => O-Phospho-L-homoserine. ATP + L-Homoserine <=> ADP + O-Phospho-L-homoserine (R01771, EC 2.7.1.39). Catalysed by homoserine kinase: THR1 (80901811).
(7) O-Phospho-L-homoserine => L-Cystathionine. Reaction R13363.
(8) L-Cystathionine => L-Homocysteine. Reaction R01286.
(9) L-Homocysteine => L-Methionine. 5-Methyltetrahydropteroyltri-L-glutamate + L-Homocysteine <=> Tetrahydropteroyltri-L-glutamate + L-Methionine (R04405, EC 2.1.1.14). Catalysed by 5-methyltetrahydropteroyltriglutamate--homocysteine methyltransferase: MET6 (80902390).

## Methionine degradation (module M00035, partly present)
(1) L-Methionine => S-Adenosyl-L-methionine. Orthophosphate + Diphosphate + S-Adenosyl-L-methionine <=> ATP + L-Methionine + H2O (R00177, EC 2.5.1.6). Catalysed by S-adenosylmethionine synthetase: SAM2 (80902294).
(2) S-Adenosyl-L-methionine => S-Adenosyl-L-homocysteine. Reaction R04858.
(3) S-Adenosyl-L-homocysteine => L-Homocysteine. S-Adenosyl-L-homocysteine + H2O <=> Adenosine + L-Homocysteine (R00192, EC 3.13.2.1). Catalysed by adenosylhomocysteinase: SAH1 (80900576).
(4) L-Serine + L-Homocysteine => L-Cystathionine. Reaction R01290.

## Further reactions
S-Adenosyl-L-methionine => S-Adenosylmethioninamine. S-Adenosyl-L-methionine + H+ <=> S-Adenosylmethioninamine + CO2 (R00178, EC 4.1.1.50). Catalysed by S-adenosylmethionine decarboxylase: SPE2 (80901930).
O-Acetyl-L-serine + Hydrogen sulfide => L-Cysteine. O-Acetyl-L-serine + Hydrogen sulfide <=> L-Cysteine + Acetate (R00897, EC 2.5.1.47). Catalysed by cysteine synthase: MVES1_002685 (80902192); O-acetylhomoserine/O-acetylserine sulfhydrylase: MET15 (80900161).
L-Homoserine => O-Acetyl-L-homoserine. Acetyl-CoA + L-Homoserine <=> CoA + O-Acetyl-L-homoserine (R01776, EC 2.3.1.31). Catalysed by homoserine O-acetyltransferase/O-succinyltransferase: MET2.
O-Acetyl-L-homoserine => L-Homocysteine. O-Acetyl-L-homoserine + Thiosulfate + Thioredoxin + H+ <=> L-Homocysteine + Sulfite + Thioredoxin disulfide + Acetate (R02026). Catalysed by cystathionine gamma-synthase: MVES1_002417.
O-Acetyl-L-homoserine => L-Cystathionine. O-Acetyl-L-homoserine + L-Cysteine <=> L-Cystathionine + Acetate (R03217, EC 2.5.1.48). Catalysed by cystathionine gamma-synthase: MVES1_002417.
O-Succinyl-L-homoserine => 2-Oxobutanoate. O-Succinyl-L-homoserine + H2O <=> 2-Oxobutanoate + Succinate + Ammonia (R00999, EC 2.5.1.48). Catalysed by cystathionine gamma-synthase: MVES1_002417.
(S)-2-Aminobutanoate => gamma-L-Glutamyl-L-2-aminobutyrate. ATP + L-Glutamate + (S)-2-Aminobutanoate <=> ADP + Orthophosphate + gamma-L-Glutamyl-L-2-aminobutyrate (R10993, EC 6.3.2.2). Catalysed by glutamate---cysteine ligase catalytic subunit: GSH1 (80901229).
gamma-L-Glutamyl-L-2-aminobutyrate => Ophthalmate. ATP + gamma-L-Glutamyl-L-2-aminobutyrate + Glycine <=> ADP + Orthophosphate + Ophthalmate (R10994, EC 6.3.2.3). Catalysed by glutathione synthase: GSH2 (80901543).
O-Succinyl-L-homoserine => L-Homocysteine. O-Succinyl-L-homoserine + Hydrogen sulfide <=> L-Homocysteine + Succinate (R01288, EC 2.5.1.48). Catalysed by cystathionine gamma-synthase: MVES1_002417.
3-Sulfino-L-alanine => 3-Sulfinylpyruvate. 3-Sulfino-L-alanine + 2-Oxoglutarate <=> 3-Sulfinylpyruvate + L-Glutamate (R02619, EC 2.6.1.1). Catalysed by aspartate aminotransferase, mitochondrial: AAT1 (80899892).
L-Cysteine <=> Mercaptopyruvate. L-Cysteine + 2-Oxoglutarate <=> Mercaptopyruvate + Glutamate (R00896, EC 2.6.1.1). Catalysed by aspartate aminotransferase, mitochondrial: AAT1.
L-Cysteate <=> 3-Sulfopyruvate. L-Cysteate + 2-Oxoglutarate <=> 3-Sulfopyruvate + L-Glutamate (R02433, EC 2.6.1.1). Catalysed by aspartate aminotransferase, mitochondrial: AAT1.
O-Phospho-L-serine <=> 3-Phosphonooxypyruvate. O-Phospho-L-serine + 2-Oxoglutarate <=> 3-Phosphonooxypyruvate + L-Glutamate (R04173, EC 2.6.1.52). Catalysed by phosphoserine aminotransferase: SER1 (80902241).
O-Phospho-L-serine => L-Cysteine. O-Phospho-L-serine + Hydrogen sulfide <=> L-Cysteine + Orthophosphate (R07274, EC 2.5.1.47). Catalysed by cysteine synthase: MVES1_002685.
(2R)-3-Sulfolactate <=> 3-Sulfopyruvate. (2R)-3-Sulfolactate + NAD+ <=> 3-Sulfopyruvate + NADH + H+ (R07136, EC 1.1.1.37). Catalysed by malate dehydrogenase: MVES1_001441 (80900948), MDH1 (80901300).
